Organism: Olea europaea var. sylvestris
Source: Oeuropaea_sylvestrisCyc enzyme list, placed on PMN pathways by enzyme name (computationally predicted pathway/genome database)

Reactions in order:
1. H+ + ent-kaurene + dioxygen + NADPH => H2O + NADP+ + ent-kaurenol (EC 1.14.13.78)
   enzyme: ent-kaur-16-ene oxidase, encoded by Oeu047910.1, Oeu020248.1, Oeu028454.1
2. ent-kaurenol + NADPH + H+ + dioxygen => ent-kaurenal + NADP+ + 2 H2O (EC 1.14.13.78)
   enzyme: ent-kaurenol 19-dehydrogenase, encoded by Oeu047910.1, Oeu020248.1, Oeu028454.1
3. ent-kaurenal + NADPH + dioxygen => ent-kaur-16-en-19-oate + NADP+ + H2O (EC 1.14.13.78)
   enzyme: ent-kaurenal 19-hydroxylase, encoded by Oeu047910.1, Oeu020248.1, Oeu028454.1
4. H+ + ent-kaur-16-en-19-oate + dioxygen + NADPH => ent-7α-hydroxykaur-16-en-19-oate + H2O + NADP+ (EC 1.14.13.79)
   enzyme: ent-kaurenoate monooxygenase, encoded by Oeu020234.1, Oeu022635.1, Oeu013055.2
5. ent-7α-hydroxykaur-16-en-19-oate + NADPH + H+ + dioxygen => gibberellin A12-aldehyde + NADP+ + 2 H2O (EC 1.14.13.79)
   no enzyme is linked to this step in the database
6. gibberellin A12-aldehyde + NADPH + dioxygen => gibberellin A12 + NADP+ + H2O (EC 1.14.13.79)
   enzyme: GA12-aldehyde monooxygenase, encoded by Oeu020234.1, Oeu022635.1, Oeu013055.2

Genes (6): Oeu047910.1, Oeu020248.1, Oeu028454.1, Oeu020234.1, Oeu022635.1, Oeu013055.2

This is the pathway GA12 biosynthesis

Identifier: PWY-5034
Synonyms: gibberellin A12 biosynthesis
Pathway class: Gibberellin and Gibberellin Precursor Biosynthesis
Part of: superpathway of gibberellin GA12 biosynthesis
Linked pathways: gibberellin A12 -> gibberellin biosynthesis I (non C-3, non C-13 hydroxylation) -> gibberellin biosynthesis II (early C-3 hydroxylation) -> gibberellin biosynthesis III (early C-13 hydroxylation); ent-kaurene -> ent-kaurene biosynthesis I
Evidence in the reference record: experimental
References: PMID 12805613

Summary (from the reference record of this pathway):
General information: The conversion of ent-kaurene into GA12 is the second step in the gibberellin biosynthesis pathway. In higher plants, this process occurs in the endoplasmic reticulum. This conversion requires six oxidation steps performed by two multifunctional enzymes: ent-kaurene oxidase, a membrane-associated cytochrome P450 monooxygenase and ent-kaurenoic acid oxidase another P450. The former catalyzes the sequential oxidation of the C-19 methyl group of ent-kaurene via the alcohol and the aldehyde to the carboxylic acid ent-kaurenoic acid; the latter catalyzes the triple oxidation of ent-kaurenoic acid first on C-7, then on C-6 (this step involves the contraction of ring B from six C atoms to five, thereby transforming the ent-kaurane carbon skeleton to the ent-gibberellane structure) and C-7 again to form GA12. GA12 is a branch point gibberellin in higher plants, further undergoing various oxidations and cyclizations to form the whole spectrum of gibberellins.
